Organism: Dendronalium phyllosphericum CENA369. Proteins placed by automatic annotation (unreviewed entries).

Sub-pathway: L-tryptophan from chorismate
Step 1 of 5: anthranilate synthase (EC 4.1.3.27). Genes: I8752_05775 (A0A8J7LE94), trpE (I8752_12875, A0A8J7LFA5)
  chorismate + L-glutamine = anthranilate + pyruvate + L-glutamate + H(+) [RHEA:21732]
Step 2 of 5: anthranilate phosphoribosyltransferase (EC 2.4.2.18). Genes: trpD (I8752_05755, A0A8J7HYE8), trpD (I8752_08115, A0A8J7HZ40)
  N-(5-phospho-beta-D-ribosyl)anthranilate + diphosphate = 5-phospho-alpha-D-ribose 1-diphosphate + anthranilate [RHEA:11768]
Step 3 of 5: phosphoribosylanthranilate isomerase (EC 5.3.1.24). Genes: trpF (I8752_10325, A0A8J7LEU5)
  N-(5-phospho-beta-D-ribosyl)anthranilate = 1-(2-carboxyphenylamino)-1-deoxy-D-ribulose 5-phosphate [RHEA:21540]
Step 4 of 5: indole-3-glycerol-phosphate synthase (EC 4.1.1.48). Genes: trpC (I8752_05770, A0A8J7I223), trpC (I8752_01295, A0A8J7I3Y2), trpC (I8752_27245, A0A8J7I9E9)
  1-(2-carboxyphenylamino)-1-deoxy-D-ribulose 5-phosphate + H(+) = (1S,2R)-1-C-(indol-3-yl)glycerol 3-phosphate + CO2 + H2O [RHEA:23476]
Step 5 of 5: tryptophan synthase (EC 4.2.1.20). Genes: trpB (I8752_05760, A0A8J7HYC6), trpA (I8752_10050, A0A8J7I3J8), trpA (I8752_05765, A0A8J7I6R1), trpB (I8752_18895, A0A8J7I8E0)
  (1S,2R)-1-C-(indol-3-yl)glycerol 3-phosphate + L-serine = D-glyceraldehyde 3-phosphate + L-tryptophan + H2O [RHEA:10532]

Pathway: L-tryptophan biosynthesis (amino-acid biosynthesis) in Dendronalium phyllosphericum CENA369.
